Propanoate degradation in Basilea psittacipulmonis DSM 24701

Class: Organic acid metabolism. Proteins placed by automatic annotation (unreviewed entries).

Member: aconitate hydratase (EC 4.2.1.3); 2-methylisocitrate dehydratase (EC 4.2.1.99). Genes: IX83_07795 (A0A077DEP5)
  citrate = D-threo-isocitrate [RHEA:10336]
  (2S,3R)-3-hydroxybutane-1,2,3-tricarboxylate = 2-methyl-cis-aconitate + H2O [RHEA:17941]
Member: methylisocitrate lyase (EC 4.1.3.30). Genes: prpB (IX83_00615, A0A077DAU8)
  (2S,3R)-3-hydroxybutane-1,2,3-tricarboxylate = pyruvate + succinate [RHEA:16809]
